One subsystem of EMBL GEMs Halobacillus salinus Marseille P2480, a genome-scale metabolic model of Halobacillus salinus Marseille P2480: 14 reactions and 16 genes.
The model file names no subsystems; reactions are grouped by the subsystem or pathway that their identifiers have in BiGG, VMH, KEGG or MetaCyc, so a group may be only a fragment of its pathway.

reaction | equation | compartment | EC | gene rule | PMID
Aspartate kinase | L-Aspartate + ATP <=> 4-Phospho-L-aspartate + ADP | cytosol | 2.7.2.4 | WP_079479777.1 or WP_079480137.1 | -
Aspartate-semialdehyde dehydrogenase | L-Aspartate 4-semialdehyde + NADP+ + Phosphate <=> 4-Phospho-L-aspartate + H+ + NADPH | cytosol | 1.2.1.11 | WP_079480138.1 | -
L-allo-threonine dehydrogenase | L-Allo-threonine + NADP+ <=> L-2-Amino-3-oxobutanoate + H+ + NADPH | cytosol | 1.1.1.381 | WP_079480031.1 | -
Homoserine dehydrogenase (NADPH) | L-Homoserine + NADP+ <=> L-Aspartate 4-semialdehyde + H+ + NADPH | cytosol | 1.1.1.3 | WP_079478007.1 | -
Dihydrodipicolinate synthase | L-Aspartate 4-semialdehyde + Pyruvate => 2,3-Dihydrodipicolinate + H+ + 2 H2O | cytosol | - | WP_079478141.1 | -
Dihydrodipicolinate reductase (NADPH) | 2,3-Dihydrodipicolinate + H+ + NADPH => NADP+ + 2,3,4,5-Tetrahydrodipicolinate | cytosol | 1.3.1.26 | WP_079479976.1 | -
Tetrahydrodipicolinate succinylase | H2O + Succinyl-CoA + 2,3,4,5-Tetrahydrodipicolinate => CoA + N-Succinyl-2-L-amino-6-oxoheptanedioate | cytosol | 2.3.1.117 | WP_079478217.1 | -
Succinyldiaminopimelate transaminase | 2-Oxoglutarate + N-Succinyl-LL-2,6-diaminoheptanedioate <=> L-Glutamate + N-Succinyl-2-L-amino-6-oxoheptanedioate | cytosol | 2.6.1.17 | - | -
Homoserine kinase | ATP + L-Homoserine => ADP + H+ + O-Phospho-L-homoserine | cytosol | 2.7.1.39 | WP_079478005.1 | -
Threonine synthase | H2O + O-Phospho-L-homoserine => Phosphate + L-Threonine | cytosol | 4.2.3.1 | WP_079478006.1 | -
Succinyl-diaminopimelate desuccinylase | H2O + N-Succinyl-LL-2,6-diaminoheptanedioate => LL-2,6-Diaminoheptanedioate + Succinate | cytosol | 3.5.1.18 | WP_079478407.1 or WP_079479795.1 | -
Diaminopimelate epimerase | LL-2,6-Diaminoheptanedioate <=> Meso-2,6-Diaminoheptanedioate | cytosol | 5.1.1.7 | WP_079480539.1 | -
Diaminopimelate decarboxylase | Meso-2,6-Diaminoheptanedioate + H+ => CO2 + L-Lysine | cytosol | 4.1.1.20 | WP_079477626.1 or WP_079479897.1 | -
Lysine decarboxylase | H+ + L-Lysine => 1,5-Diaminopentane + CO2 | cytosol | 4.1.1.18 | WP_079477429.1 | -

Subsystem: Threonine and Lysine Metabolism